# Cornified envelope formation - Hyla sarda (Sardinian treefrog)
KEGG pathway hsq04382
Organism: Hyla sarda (Sardinian treefrog) (Eukaryotes > Animals > Amphibians > Anura)
Projected from a reference pathway through KEGG orthologs, so not all of it need apply to this organism.
Only part of this genome's gene assignments is listed here.
Class: Organismal Systems > Development and regeneration

## Genes
* FURIN (130368415): furin [K01349; EC 3.4.21.75]
* CAPN1 (130276928): calpain-1 [K01367; EC 3.4.22.52]
* HAL (130369260): histidine ammonia-lyase [K01745; EC 4.3.1.3]
* PPP2R1B (130293884): serine/threonine-protein phosphatase 2A regulatory subunit A [K03456]
* PPP2R1A (130293892): serine/threonine-protein phosphatase 2A regulatory subunit A [K03456]
* PPP2R2D (130281767): serine/threonine-protein phosphatase 2A regulatory subunit B [K04354]
* PPP2R2C (130353986): serine/threonine-protein phosphatase 2A regulatory subunit B [K04354]
* PPP2R2A (130367999): serine/threonine-protein phosphatase 2A regulatory subunit B [K04354]
* PPP2R2B (130369518): serine/threonine-protein phosphatase 2A regulatory subunit B [K04354]
* PPP2CA (130267211): serine/threonine-protein phosphatase 2A catalytic subunit [K04382; EC 3.1.3.16]
* PPP2CB (130367048): serine/threonine-protein phosphatase 2A catalytic subunit [K04382; EC 3.1.3.16]
* KDSR (130273736): 3-dehydrosphinganine reductase [K04708; EC 1.1.1.102]
* CLDN12 (130273017): claudin [K06087]
* CLDN2 (130291002): claudin [K06087]
* CLDN19 (130293409): claudin [K06087]
* 130293813: claudin [K06087]
* 130296839: claudin [K06087]
* 130302307: claudin [K06087]
* CLDN7 (130330679): claudin [K06087]
* CLDN4 (130356686): claudin [K06087]
* 130358082: claudin [K06087]
* CLDN14 (130358092): claudin [K06087]
* CLDN18 (130360573): claudin [K06087]
* CLDN11 (130360647): claudin [K06087]
* CLDN1 (130360670): claudin [K06087]
* CLDN16 (130361854): claudin [K06087]
* CLDN15 (130367546): claudin [K06087]
* 130305905: occludin [K06088]
* ITGB4 (130297537): integrin beta 4 [K06525]
* SLC27A4 (130291165): solute carrier family 27 (fatty acid transporter), member 1/4 [K08745; EC 6.2.1.-]
* JUP (130297074): junction plakoglobin [K10056]
* 130284285: elongation of very long chain fatty acids protein 4 [K10249; EC 2.3.1.199]
* ELOVL4 (130362051): elongation of very long chain fatty acids protein 4 [K10249; EC 2.3.1.199]
* PPL (130285552): periplakin [K10386]
* PLEC (130317711): plectin [K10388]
* PPP2R3C (130295486): serine/threonine-protein phosphatase 2A regulatory subunit B'' [K11583]
* PPP2R3B (130355560): serine/threonine-protein phosphatase 2A regulatory subunit B'' [K11583]
* PPP2R5B (130276967): serine/threonine-protein phosphatase 2A regulatory subunit B' [K11584]
* PPP2R5E (130295129): serine/threonine-protein phosphatase 2A regulatory subunit B' [K11584]
* PPP2R5C (130295296): serine/threonine-protein phosphatase 2A regulatory subunit B' [K11584]
* 130348098: serine/threonine-protein phosphatase 2A regulatory subunit B' [K11584]
* PPP2R5A (130363008): serine/threonine-protein phosphatase 2A regulatory subunit B' [K11584]
* ABHD5 (130273402): abhydrolase domain-containing protein 5 [K13699; EC 2.3.1.51]
* KAZN (130294383): kazrin [K28344]
* PKP3 (130276895): plakophilin 3 [K28841]
